N-acetylneuraminate metabolism in Streptomyces atratus

Class: Amino-sugar metabolism. Proteins placed by automatic annotation (unreviewed entries).

Member: N-acylneuraminate cytidylyltransferase (EC 2.7.7.43). Genes: SAMN02787144_101176 (A0A1K2CLN1)
  an N-acylneuraminate + CTP = a CMP-N-acyl-beta-neuraminate + diphosphate [RHEA:11344]
